Vitamin B6 metabolism in Psychrobacter glaciei
Subsystem of Psychrobacter_glaciei_A27_bc71__testmultiplegenomes_RAST_fbamodel_SEED_model (TheMEMOLab/SalmonMicrobialGenomeAtlas_SMGA), a genome-scale metabolic model of Psychrobacter glaciei. It holds 8 reactions and 6 genes.
The model file names no subsystems; reactions are grouped by the subsystem or pathway that their identifiers have in BiGG, VMH, KEGG or MetaCyc, so a group may be only a fragment of its pathway.

1. pyridoxine 5'-phosphate synthase, EC 2.6.99.2
   1-deoxy-D-xylulose5-phosphate + 3-Amino-2-oxopropyl phosphate => 2 H2O + Phosphate + H+ + Pyridoxine phosphate  (cytosol_0)
   Genes: Psychrobacter_glaciei_A27_bc71__testmultiplegenomes.RAST.CDS.458

2. Pyridoxine 5-phosphate:oxygen oxidoreductase (deaminating), EC 1.4.3.5
   O2 + Pyridoxine phosphate => Pyridoxal phosphate + H2O2  (cytosol_0)
   Genes: Psychrobacter_glaciei_A27_bc71__testmultiplegenomes.RAST.CDS.1422

3. Pyridoxamine-5'-phosphate:oxygen oxidoreductase (deaminating), EC 1.4.3.5
   H2O + O2 + Pyridoxamine phosphate => NH3 + Pyridoxal phosphate + H2O2  (cytosol_0)
   Genes: Psychrobacter_glaciei_A27_bc71__testmultiplegenomes.RAST.CDS.1422

4. NAD-dependent threonine 4-phosphate dehydrogenase, EC 1.1.1.262
   NAD + 4-(Phosphonooxy)-threonine <=> NADH + H+ + 2-Amino-3-oxo-4-phosphonooxybutyrate  (cytosol_0)
   Genes: Psychrobacter_glaciei_A27_bc71__testmultiplegenomes.RAST.CDS.1918

5. 4-phospho-D-erythronate:NAD+ 2-oxidoreductase, EC 1.1.1.290
   NAD + 4-Phosphoerythronate <=> NADH + H+ + 2-Oxo-3-hydroxy-4-phosphobutanoate  (cytosol_0)
   Genes: Psychrobacter_glaciei_A27_bc71__testmultiplegenomes.RAST.CDS.562

6. O-Phospho-4-hydroxy-L-threonine:2-oxoglutarate aminotransferase, EC 2.6.1.52
   2-Oxoglutarate + 4-(Phosphonooxy)-threonine <=> L-Glutamate + 2-Oxo-3-hydroxy-4-phosphobutanoate  (cytosol_0)
   Genes: Psychrobacter_glaciei_A27_bc71__testmultiplegenomes.RAST.CDS.1889

7. O-Phospho-4-hydroxy-L-threonine phospho-lyase (adding water), EC 4.2.3.1
   H2O + 4-(Phosphonooxy)-threonine => Phosphate + 4-Hydroxy-L-threonine  (cytosol_0)
   Genes: Psychrobacter_glaciei_A27_bc71__testmultiplegenomes.RAST.CDS.143

8. ATP:pyridoxal 5'-phosphotransferase, EC 2.7.1.35
   Pyridoxal + ATP => ADP + H+ + Pyridoxal phosphate  (cytosol_0)
   Genes: unknown gene

Genes: Psychrobacter_glaciei_A27_bc71__testmultiplegenomes.RAST.CDS.458, Psychrobacter_glaciei_A27_bc71__testmultiplegenomes.RAST.CDS.1422, Psychrobacter_glaciei_A27_bc71__testmultiplegenomes.RAST.CDS.1918, Psychrobacter_glaciei_A27_bc71__testmultiplegenomes.RAST.CDS.562, Psychrobacter_glaciei_A27_bc71__testmultiplegenomes.RAST.CDS.143, Psychrobacter_glaciei_A27_bc71__testmultiplegenomes.RAST.CDS.1889